Tetrahydrofolylpolyglutamate biosynthesis in Polytolypa hystricis UAMH7299

Class: Cofactor biosynthesis. Proteins placed by automatic annotation (unreviewed entries).

Member: tetrahydrofolate synthase (EC 6.3.2.17). Genes: AJ80_06059 (A0A2B7XYN4)
  (6S)-5,6,7,8-tetrahydrofolyl-(gamma-L-Glu)(n) + L-glutamate + ATP = (6S)-5,6,7,8-tetrahydrofolyl-(gamma-L-Glu)(n+1) + ADP + phosphate + H(+) [RHEA:10580]
Member: dihydrofolate synthase (EC 6.3.2.12). Genes: AJ80_02973 (A0A2B7YFS2)
  7,8-dihydropteroate + L-glutamate + ATP = 7,8-dihydrofolate + ADP + phosphate + H(+) [RHEA:23584]
